A KEGG organism pathway
Organism: Aquimarina sp. BL5 (Prokaryotes > Bacteria > Bacteroidota > Aquimarina)
Projected from a reference pathway through KEGG orthologs, so not all of it need apply to this organism.

Reaction sequence 1:
1. D-Glucose 1-phosphate => dTDP-glucose. dTTP + D-Glucose 1-phosphate <=> Diphosphate + dTDP-glucose (R02328, EC 2.7.7.24). Catalysed by glucose-1-phosphate thymidylyltransferase: D1818_14050, rfbA (D1818_14435).
2. dTDP-glucose => dTDP-4-oxo-6-deoxy-D-glucose. dTDP-glucose <=> dTDP-4-oxo-6-deoxy-D-glucose + H2O (R06513, EC 4.2.1.46). Catalysed by dTDP-glucose 4,6-dehydratase: D1818_14295, rfbB (D1818_14445).
3. dTDP-4-oxo-6-deoxy-D-glucose <=> dTDP-4-dehydro-beta-L-rhamnose (R06514, EC 5.1.3.13). Catalysed by dTDP-4-dehydrorhamnose 3,5-epimerase: rfbC (D1818_14430).
4. dTDP-4-dehydro-beta-L-rhamnose => dTDP-L-rhamnose. dTDP-L-rhamnose + NADP+ <=> dTDP-4-dehydro-beta-L-rhamnose + NADPH + H+ (R02777, EC 1.1.1.133). Catalysed by dTDP-4-dehydrorhamnose reductase: rfbD (D1818_14420).

Reaction sequence 2:
1. UDP-N-acetyl-alpha-D-glucosamine => UDP-N-acetyl-2-amino-2-deoxy-D-glucuronate. UDP-N-acetyl-alpha-D-glucosamine + 2 NAD+ + H2O <=> UDP-N-acetyl-2-amino-2-deoxy-D-glucuronate + 2 NADH + 2 H+ (R00421, EC 1.1.1.136). Catalysed by UDP-N-acetyl-D-glucosamine/UDP-N-acetyl-D-galactosamine dehydrogenase: D1818_02965.
2. UDP-N-acetyl-2-amino-2-deoxy-D-glucuronate <=> UDP-N-acetyl-D-galactosaminuronic acid (R08706, EC 5.1.3.45). Catalysed by UDP-N-acetylglucosamine/UDP-N-acetyl-alpha-D-glucosaminouronate 4-epimerase: D1818_02970.
3. From the substrate of step 1: UDP-N-acetyl-alpha-D-glucosamine <=> UDP-N-acetyl-D-galactosamine (R00418, EC 5.1.3.7). Catalysed by UDP-N-acetylglucosamine/UDP-N-acetyl-alpha-D-glucosaminouronate 4-epimerase: D1818_02970.
4. UDP-N-acetyl-D-galactosamine => UDP-N-acetyl-D-galactosaminuronic acid. UDP-N-acetyl-D-galactosamine + 2 NAD+ + H2O <=> UDP-N-acetyl-D-galactosaminuronic acid + 2 NADH + 2 H+ (R06894, EC 1.1.1.-). Catalysed by UDP-N-acetyl-D-glucosamine/UDP-N-acetyl-D-galactosamine dehydrogenase: D1818_02965.

Reaction sequence 3:
1. D-Glucose 1-phosphate => dTDP-glucose. Reaction R02328 (D1818_14050, rfbA), as in step 1 of reaction sequence 1.
2. dTDP-glucose => dTDP-4-oxo-6-deoxy-D-glucose. Reaction R06513 (D1818_14295, rfbB), as in step 2 of reaction sequence 1.
3. dTDP-4-oxo-6-deoxy-D-glucose => dTDP-4-amino-4,6-dideoxy-D-galactose. dTDP-4-amino-4,6-dideoxy-D-galactose + 2-Oxoglutarate <=> dTDP-4-oxo-6-deoxy-D-glucose + L-Glutamate (R04438, EC 2.6.1.59). Catalysed by dTDP-4-amino-4,6-dideoxygalactose transaminase: D1818_09100, D1818_14360.
4. dTDP-4-amino-4,6-dideoxy-D-galactose => dTDP-4-acetamido-4,6-dideoxy-alpha-D-galactose. Acetyl-CoA + dTDP-4-amino-4,6-dideoxy-D-galactose <=> CoA + dTDP-4-acetamido-4,6-dideoxy-alpha-D-galactose (R10142, EC 2.3.1.210). Catalysed by dTDP-4-amino-4,6-dideoxy-D-galactose acyltransferase: D1818_09110.

Reaction sequence 4:
1. GDP-mannose => GDP-4-dehydro-6-deoxy-D-mannose. GDP-mannose <=> GDP-4-dehydro-6-deoxy-D-mannose + H2O (R00888, EC 4.2.1.47). Catalysed by GDPmannose 4,6-dehydratase: gmd (D1818_14320).
2. GDP-4-dehydro-6-deoxy-D-mannose => GDP-6-deoxy-D-talose. GDP-6-deoxy-D-talose + NAD+ <=> GDP-4-dehydro-6-deoxy-D-mannose + NADH + H+ (R03396, EC 1.1.1.135). Catalysed by GDP-6-deoxy-D-talose 4-dehydrogenase: D1818_14315. Alternatively: GDP-6-deoxy-D-talose + NADP+ <=> GDP-4-dehydro-6-deoxy-D-mannose + NADPH + H+ (R03398, EC 1.1.1.135). Catalysed by GDP-6-deoxy-D-talose 4-dehydrogenase: D1818_14315.

Reaction sequence 5:
1. UDP-N-acetyl-alpha-D-glucosamine <=> UDP-N-acetyl-D-mannosamine (R00420, EC 5.1.3.14). Catalysed by UDP-N-acetylglucosamine 2-epimerase (non-hydrolysing): D1818_14415.
2. UDP-N-acetyl-D-mannosamine => UDP-N-acetyl-D-mannosaminouronate. UDP-N-acetyl-D-mannosamine + 2 NAD+ + H2O <=> UDP-N-acetyl-D-mannosaminouronate + 2 NADH + 2 H+ (R03317, EC 1.1.1.336). Catalysed by UDP-N-acetyl-D-mannosaminuronic acid dehydrogenase: D1818_14410.

Reaction sequence 6 (genes listed for only part of it):
1. UDP-N-acetyl-alpha-D-glucosamine => UDP-N-acetyl-2-amino-2-deoxy-D-glucuronate. Reaction R00421 (D1818_02965), as in step 1 of reaction sequence 2.
2. UDP-N-acetyl-2-amino-2-deoxy-D-glucuronate => UDP-2-acetamido-2-deoxy-alpha-D-ribo-hex-3-uluronate. UDP-N-acetyl-2-amino-2-deoxy-D-glucuronate + NAD+ <=> UDP-2-acetamido-2-deoxy-alpha-D-ribo-hex-3-uluronate + NADH + H+ (R10140, EC 1.1.1.335). Catalysed by UDP-N-acetyl-2-amino-2-deoxyglucuronate dehydrogenase: D1818_09115.
3. UDP-2-acetamido-2-deoxy-alpha-D-ribo-hex-3-uluronate => UDP-2-acetamido-3-amino-2,3-dideoxy-alpha-D-glucuronate. UDP-2-acetamido-2-deoxy-alpha-D-ribo-hex-3-uluronate + L-Glutamate <=> UDP-2-acetamido-3-amino-2,3-dideoxy-alpha-D-glucuronate + 2-Oxoglutarate (R10141, EC 2.6.1.98). Catalysed by UDP-2-acetamido-2-deoxy-ribo-hexuluronate aminotransferase: D1818_10575.
4. UDP-2-acetamido-3-amino-2,3-dideoxy-alpha-D-glucuronate => UDP-2,3-diacetamido-2,3-dideoxy-alpha-D-glucuronate. Acetyl-CoA + UDP-2-acetamido-3-amino-2,3-dideoxy-alpha-D-glucuronate <=> CoA + UDP-2,3-diacetamido-2,3-dideoxy-alpha-D-glucuronate (R10100, EC 2.3.1.201). Catalysed by UDP-2-acetamido-3-amino-2,3-dideoxy-glucuronate N-acetyltransferase: D1818_09120.
5. UDP-2,3-diacetamido-2,3-dideoxy-alpha-D-glucuronate => UDP-2,3-diacetamido-2,3-dideoxy-alpha-D-mannuronate. Reaction R09600. No gene is listed for this step.

Reaction sequence 7 (genes listed for only part of it):
1. D-Ribulose 5-phosphate <=> D-Arabinose 5-phosphate. D-Arabinose 5-phosphate <=> D-Ribulose 5-phosphate (R01530, EC 5.3.1.13). Catalysed by arabinose-5-phosphate isomerase: D1818_08135.
2. D-Arabinose 5-phosphate => 3-Deoxy-D-manno-octulosonate 8-phosphate. 3-Deoxy-D-manno-octulosonate 8-phosphate + Orthophosphate <=> Phosphoenolpyruvate + D-Arabinose 5-phosphate + H2O (R03254, EC 2.5.1.55). Catalysed by 2-dehydro-3-deoxyphosphooctonate aldolase (KDO 8-P synthase): D1818_08755.
3. 3-Deoxy-D-manno-octulosonate 8-phosphate => 3-Deoxy-D-manno-octulosonate. 3-Deoxy-D-manno-octulosonate 8-phosphate + H2O <=> 3-Deoxy-D-manno-octulosonate + Orthophosphate (R03350, EC 3.1.3.45). Catalysed by 3-deoxy-D-manno-octulosonate 8-phosphate phosphatase (KDO 8-P phosphatase): D1818_24635.
4. 3-Deoxy-D-manno-octulosonate => CMP-3-deoxy-D-manno-octulosonate. Reaction R03351. No gene is listed for this step.

Further reactions:
UDP-glucose => UDP-glucuronate. UDP-glucose + H2O + 2 NAD+ <=> UDP-glucuronate + 2 NADH + 2 H+ (R00286, EC 1.1.1.22). Catalysed by UDPglucose 6-dehydrogenase: D1818_14300.
D-Mannose 1-phosphate <=> GDP-mannose. GTP + D-Mannose 1-phosphate <=> Diphosphate + GDP-mannose (R00885, EC 2.7.7.13). Catalysed by mannose-1-phosphate guanylyltransferase: D1818_19065.

This pathway is O-Antigen nucleotide sugar biosynthesis - Aquimarina sp. BL5.
KEGG pathway aqb00541
Class: Metabolism > Glycan biosynthesis and metabolism

Modules complete in this genome:
dTDP-L-Rha biosynthesis, Glc-1P => dTDP-L-Rha (M00793)
UDP-GalNAcA biosynthesis, UDP-GlcNAc => UDP-GalNAcA (M01036)
UDP-ManNAcA biosynthesis, UDP-GlcNAc => UDP-ManNAcA (M01014)
dTDP-D-Fuc4NAc biosynthesis, Glc-1P => dTDP-D-Fuc4NAc (M01025)
GDP-6-deoxy-Tal biosynthesis, GDP-Man => GDP-6-deoxy-Tal (M01019)
